N(7)-methylguanine-tRNA biosynthesis in Penicillium nordicum

Class: tRNA modification. Proteins placed by automatic annotation (unreviewed entries).

Member: tRNA (guanine(46)-N(7))-methyltransferase (EC 2.1.1.33). Genes: TRM8 (ACN38_g2490, A0A0M9WIW6)
  guanosine(46) in tRNA + S-adenosyl-L-methionine = N(7)-methylguanosine(46) in tRNA + S-adenosyl-L-homocysteine [RHEA:42708]
Other members. Genes: ACN38_g10478 (A0A0M9WBP3)
